EMBL GEMs Niastella vici DJ57: Pentose phosphate pathway
Organism: Niastella vici DJ57
11 reactions and 15 genes.
The model file names no subsystems; reactions are grouped by the subsystem or pathway that their identifiers have in BiGG, VMH, KEGG or MetaCyc, so a group may be only a fragment of its pathway.

- 2-Dehydro-3-deoxy-D-gluconate 6-phosphate => Glyceraldehyde 3-phosphate + Pyruvate in the cytosol. 2-dehydro-3-deoxy-phosphogluconate aldolase (EC 4.1.2.55), encoded by WP_081146956.1.
- Glyceraldehyde 3-phosphate + Sedoheptulose 7-phosphate <=> D-Erythrose 4-phosphate + D-Fructose 6-phosphate in the cytosol. Transaldolase (EC 2.2.1.2), encoded by WP_081147369.1 or WP_081155966.1.
- Sedoheptulose 1,7-bisphosphate <=> Dihydroxyacetone phosphate + D-Erythrose 4-phosphate in the cytosol. Sedoheptulose 1,7-bisphosphate D-glyceraldehyde-3-phosphate-lyase (EC 4.1.2.13), encoded by WP_081145943.1.
- D-Erythrose 4-phosphate + D-Xylulose 5-phosphate <=> D-Fructose 6-phosphate + Glyceraldehyde 3-phosphate in the cytosol. Transketolase (EC 2.2.1.1), encoded by WP_081154794.1 or (WP_081146819.1 and WP_081150827.1).
- Alpha-D-Ribose 5-phosphate + D-Xylulose 5-phosphate <=> Glyceraldehyde 3-phosphate + Sedoheptulose 7-phosphate in the cytosol. Transketolase (EC 2.2.1.1), encoded by WP_081154794.1 or (WP_081146819.1 and WP_081150827.1).
- ATP + Sedoheptulose 7-phosphate => ADP + H+ + Sedoheptulose 1,7-bisphosphate in the cytosol. Phosphofructokinase (s7p) (EC 2.7.1.11), encoded by WP_081154911.1.
- D-Glucose 6-phosphate + NADP+ <=> 6-phospho-D-glucono-1,5-lactone + H+ + NADPH in the cytosol. Glucose 6-phosphate dehydrogenase (EC 1.1.1.49), encoded by WP_081144827.1.
- 6-phospho-D-glucono-1,5-lactone + H2O => 6-Phospho-D-gluconate + H+ in the cytosol. 6-phosphogluconolactonase (EC 3.1.1.31), encoded by WP_081144828.1 or WP_081155984.1.
- 6-Phospho-D-gluconate + NADP+ => CO2 + NADPH + D-Ribulose 5-phosphate in the cytosol. Phosphogluconate dehydrogenase (EC 1.1.1.44), encoded by WP_081144826.1.
- D-Ribulose 5-phosphate <=> D-Xylulose 5-phosphate in the cytosol. Ribulose 5-phosphate 3-epimerase (EC 5.1.3.1), encoded by WP_081149165.1.
- Alpha-D-Ribose 5-phosphate <=> D-Ribulose 5-phosphate in the cytosol. Ribose-5-phosphate isomerase (EC 5.3.1.6), encoded by WP_081144753.1 or WP_081146978.1.